AGORA2 Collinsella aerofaciens ERR2230090: NAD metabolism
Organism: Collinsella aerofaciens ERR2230090
14 reactions and 9 genes.

reaction | equation | compartment | EC | gene rule | PMID
L-aspartate oxidase | L-aspartate + H2O + O2 => Hydrogen peroxide + Ammonium + Oxaloacetate | cytosol | 1.4.3.16 | ERR2230090.contigs.RAST.CDS.1294 | -
L-aspartate oxidase | L-aspartate + Fumarate => H+ + Iminoaspartate + Succinate | cytosol | 1.4.3.16 | - | -
quinolinate synthase | Dihydroxyacetone phosphate + Iminoaspartate => 2 H2O + phosphate + quinolinate(2-) | cytosol | 4.1.99.- | ERR2230090.contigs.RAST.CDS.1293 | -
Nicotinate-Nucleotide Diphosphorylase (Carboxylating) | 2 H+ + 5-Phospho-alpha-D-ribose 1-diphosphate + quinolinate(2-) => CO2 + Nicotinate D-ribonucleotide + Diphosphate | cytosol | 2.4.2.19 | ERR2230090.contigs.RAST.CDS.1295 | -
Nicotinate-Nucleotide Adenylyltransferase | ATP + H+ + Nicotinate D-ribonucleotide => Deamino-NAD+ + Diphosphate | cytosol | 2.7.7.1, 2.7.7.18 | ERR2230090.contigs.RAST.CDS.1531 | -
NAD synthase (nh3) | ATP + Deamino-NAD+ + Ammonium => AMP + H+ + NAD+ + Diphosphate | cytosol | 6.3.1.5, 6.3.5.1 | ERR2230090.contigs.RAST.CDS.625 | -
NAD Synthase (Glutamine-Hydrolysing) | ATP + Deamino-NAD+ + L-glutamine + H2O => AMP + L-glutamate + H+ + NAD+ + Diphosphate | cytosol | 6.3.5.1 | ERR2230090.contigs.RAST.CDS.625 | -
Nicotinate-nucleotide dimethylbenzimidazole phosphoribosyltransferase | 5,6-Dimethylbenzimidazole + Nicotinate D-ribonucleotide => N1-(5-Phospho-alpha-D-ribosyl)-5,6-dimethylbenzimidazole + H+ + Nicotinate | cytosol | 2.4.2.21 | ERR2230090.contigs.RAST.CDS.1183 | -
NAPRTase | H+ + Nicotinate + 5-Phospho-alpha-D-ribose 1-diphosphate => Nicotinate D-ribonucleotide + Diphosphate | cytosol | 2.4.2.11 | ERR2230090.contigs.RAST.CDS.1387 | -
nucleotide phosphatase | H+ + Nicotinate + alpha-D-Ribose 1-phosphate <=> Nicotinate D-ribonucleoside + phosphate | cytosol | 2.4.2.1 | ERR2230090.contigs.RAST.CDS.1132 | -
L-aspartate oxidase | L-aspartate + O2 => Hydrogen peroxide + H+ + Iminoaspartate | cytosol | 1.4.3.16 | ERR2230090.contigs.RAST.CDS.1294 | -
NAD Kinase | ATP + NAD+ => ADP + H+ + NADP+ | cytosol | 2.7.1.23 | ERR2230090.contigs.RAST.CDS.1159 | -
NAD kinase (dTTP) | dTTP + NAD+ => dTDP + H+ + NADP+ | cytosol | 2.7.1.23 | ERR2230090.contigs.RAST.CDS.1159 | -
Purine-Nucleoside Phosphorylase | phosphate + N-Ribosylnicotinamide <=> H+ + Nicotinamide + alpha-D-Ribose 1-phosphate | cytosol | 2.4.2.-, 2.4.2.1 | ERR2230090.contigs.RAST.CDS.1132 | -

Genes: ERR2230090.contigs.RAST.CDS.1294, ERR2230090.contigs.RAST.CDS.1159, ERR2230090.contigs.RAST.CDS.625, ERR2230090.contigs.RAST.CDS.1387, ERR2230090.contigs.RAST.CDS.1531, ERR2230090.contigs.RAST.CDS.1183, ERR2230090.contigs.RAST.CDS.1295, ERR2230090.contigs.RAST.CDS.1132, ERR2230090.contigs.RAST.CDS.1293